Flavobacterium_frigidarium_S26_bc22__testmultiplegenomes.RAST.fbamodel (TheMEMOLab/SalmonMicrobialGenomeAtlas_SMGA): Fatty Acid Degradation
Organism: Flavobacterium frigidarium
11 reactions and 9 genes.
The model file names no subsystems; reactions are grouped by the subsystem or pathway that their identifiers have in BiGG, VMH, KEGG or MetaCyc, so a group may be only a fragment of its pathway.

- 2 Acetyl-CoA -> CoA + Acetoacetyl-CoA in the cytosol_0. Acetyl-CoA:acetyl-CoA C-acetyltransferase (EC 2.3.1.9), encoded by Flavobacterium_frigidarium_S26_bc22__testmultiplegenomes.RAST.CDS.2946.
- NAD + (S)-3-Hydroxybutyryl-CoA <-> NADH + H+ + Acetoacetyl-CoA in the cytosol_0. (S)-3-Hydroxybutanoyl-CoA:NAD+ oxidoreductase (EC 1.1.1.211, 1.1.1.35), encoded by Flavobacterium_frigidarium_S26_bc22__testmultiplegenomes.RAST.CDS.2937 or Flavobacterium_frigidarium_S26_bc22__testmultiplegenomes.RAST.CDS.1623 or Flavobacterium_frigidarium_S26_bc22__testmultiplegenomes.RAST.CDS.688.
- (S)-3-Hydroxybutyryl-CoA -> H2O + Crotonyl-CoA in the cytosol_0. (S)-3-Hydroxybutanoyl-CoA hydro-lyase (EC 4.2.1.-, 4.2.1.17, 4.2.1.55), encoded by Flavobacterium_frigidarium_S26_bc22__testmultiplegenomes.RAST.CDS.1623.
- Crotonyl-CoA + FADH2 -> FAD + H+ + Butyryl-CoA in the cytosol_0. Butanoyl-CoA:oxygen 2-oxidoreductase (EC 1.3.3.6, 1.3.8.1, 1.3.99.-), encoded by Flavobacterium_frigidarium_S26_bc22__testmultiplegenomes.RAST.CDS.1166 or (Flavobacterium_frigidarium_S26_bc22__testmultiplegenomes.RAST.CDS.2386 or Flavobacterium_frigidarium_S26_bc22__testmultiplegenomes.RAST.CDS.344 or Flavobacterium_frigidarium_S26_bc22__testmultiplegenomes.RAST.CDS.343).
- FAD + H+ + Octanoyl-CoA <-> FADH2 + (2E)-Octenoyl-CoA in the cytosol_0. Octanoyl-CoA:oxygen 2-oxidoreductase (EC 1.3.3.6, 1.3.99.-, 1.3.99.13), encoded by Flavobacterium_frigidarium_S26_bc22__testmultiplegenomes.RAST.CDS.1166 or (Flavobacterium_frigidarium_S26_bc22__testmultiplegenomes.RAST.CDS.2386 or Flavobacterium_frigidarium_S26_bc22__testmultiplegenomes.RAST.CDS.344 or Flavobacterium_frigidarium_S26_bc22__testmultiplegenomes.RAST.CDS.343).
- FAD + H+ + Lauroyl-CoA <-> FADH2 + (2E)-Dodecenoyl-CoA in the cytosol_0. Lauroyl-CoA:(acceptor) 2,3-oxidoreductase (EC 1.3.3.6, 1.3.99.-, 1.3.99.13), encoded by Flavobacterium_frigidarium_S26_bc22__testmultiplegenomes.RAST.CDS.1166 or (Flavobacterium_frigidarium_S26_bc22__testmultiplegenomes.RAST.CDS.343 or Flavobacterium_frigidarium_S26_bc22__testmultiplegenomes.RAST.CDS.2386 or Flavobacterium_frigidarium_S26_bc22__testmultiplegenomes.RAST.CDS.344).
- FAD + H+ + Decanoyl-CoA <-> FADH2 + (2E)-Decenoyl-CoA in the cytosol_0. Decanoyl-CoA:(acceptor) 2,3-oxidoreductase (EC 1.3.3.6, 1.3.99.-, 1.3.99.13), encoded by Flavobacterium_frigidarium_S26_bc22__testmultiplegenomes.RAST.CDS.1166 or (Flavobacterium_frigidarium_S26_bc22__testmultiplegenomes.RAST.CDS.2386 or Flavobacterium_frigidarium_S26_bc22__testmultiplegenomes.RAST.CDS.344 or Flavobacterium_frigidarium_S26_bc22__testmultiplegenomes.RAST.CDS.343).
- FAD + H+ + Glutaryl-CoA -> CO2 + Crotonyl-CoA + FADH2 in the cytosol_0. Glutaryl-CoA:(acceptor) 2,3-oxidoreductase (decarboxylating) (EC 1.3.99.7), encoded by (Flavobacterium_frigidarium_S26_bc22__testmultiplegenomes.RAST.CDS.343 or Flavobacterium_frigidarium_S26_bc22__testmultiplegenomes.RAST.CDS.344 or Flavobacterium_frigidarium_S26_bc22__testmultiplegenomes.RAST.CDS.2386) or Flavobacterium_frigidarium_S26_bc22__testmultiplegenomes.RAST.CDS.1455.
- FAD + H+ + Myristoyl-CoA <-> FADH2 + (2E)-Tetradecenoyl-CoA in the cytosol_0. Tetradecanoyl-CoA:(acceptor) 2,3-oxidoreductase (EC 1.3.3.6, 1.3.99.-, 1.3.99.13), encoded by Flavobacterium_frigidarium_S26_bc22__testmultiplegenomes.RAST.CDS.343 or Flavobacterium_frigidarium_S26_bc22__testmultiplegenomes.RAST.CDS.344 or Flavobacterium_frigidarium_S26_bc22__testmultiplegenomes.RAST.CDS.2386.
- FAD + H+ + Palmitoyl-CoA <-> FADH2 + (2E)-Hexadecenoyl-CoA in the cytosol_0. Palmitoyl-CoA:oxygen 2-oxidoreductase (EC 1.3.3.6, 1.3.8.9, 1.3.99.-), encoded by Flavobacterium_frigidarium_S26_bc22__testmultiplegenomes.RAST.CDS.1166 or (Flavobacterium_frigidarium_S26_bc22__testmultiplegenomes.RAST.CDS.343 or Flavobacterium_frigidarium_S26_bc22__testmultiplegenomes.RAST.CDS.344 or Flavobacterium_frigidarium_S26_bc22__testmultiplegenomes.RAST.CDS.2386).
- FAD + H+ + Hexanoyl-CoA <-> FADH2 + (2E)-Hexenoyl-CoA in the cytosol_0. Hexanoyl-CoA:(acceptor) 2,3-oxidoreductase (EC 1.3.3.6, 1.3.8.1, 1.3.99.-), encoded by Flavobacterium_frigidarium_S26_bc22__testmultiplegenomes.RAST.CDS.1166 or (Flavobacterium_frigidarium_S26_bc22__testmultiplegenomes.RAST.CDS.344 or Flavobacterium_frigidarium_S26_bc22__testmultiplegenomes.RAST.CDS.2386 or Flavobacterium_frigidarium_S26_bc22__testmultiplegenomes.RAST.CDS.343).

Genes: Flavobacterium_frigidarium_S26_bc22__testmultiplegenomes.RAST.CDS.2946, Flavobacterium_frigidarium_S26_bc22__testmultiplegenomes.RAST.CDS.1623, Flavobacterium_frigidarium_S26_bc22__testmultiplegenomes.RAST.CDS.1166, Flavobacterium_frigidarium_S26_bc22__testmultiplegenomes.RAST.CDS.2386, Flavobacterium_frigidarium_S26_bc22__testmultiplegenomes.RAST.CDS.344, Flavobacterium_frigidarium_S26_bc22__testmultiplegenomes.RAST.CDS.343, Flavobacterium_frigidarium_S26_bc22__testmultiplegenomes.RAST.CDS.2937, Flavobacterium_frigidarium_S26_bc22__testmultiplegenomes.RAST.CDS.688, Flavobacterium_frigidarium_S26_bc22__testmultiplegenomes.RAST.CDS.1455